Lanosterol biosynthesis in Pteropus alecto

Class: Terpene metabolism. Proteins placed by automatic annotation (unreviewed entries).

Sub-pathway: lanosterol from farnesyl diphosphate
Step 1 of 3: squalene synthase (EC 2.5.1.21). Genes: PAL_GLEAN10016647 (L5L2P9)
  2 (2E,6E)-farnesyl diphosphate + NADH + H(+) = squalene + 2 diphosphate + NAD(+) [RHEA:32299]
  2 (2E,6E)-farnesyl diphosphate + NADPH + H(+) = squalene + 2 diphosphate + NADP(+) [RHEA:32295]
  presqualene diphosphate + NADPH + H(+) = squalene + diphosphate + NADP(+) [RHEA:22232]
  2 (2E,6E)-farnesyl diphosphate = presqualene diphosphate + diphosphate [RHEA:22672]
  presqualene diphosphate + NADH + H(+) = squalene + diphosphate + NAD(+) [RHEA:22228]
Step 2 of 3: squalene monooxygenase (EC 1.14.14.17). Genes: PAL_GLEAN10021371 (L5KA34)
  squalene + reduced [NADPH--hemoprotein reductase] + O2 = (S)-2,3-epoxysqualene + oxidized [NADPH--hemoprotein reductase] + H2O + H(+) [RHEA:25282]
